# Protein modification > phosphorylation > TKL protein kinase superfamily > RLCK-VIII receptor-like protein kinase families > receptor-like protein kinase (RLCK-VIII)

Organism: Vaccinium macrocarpon
Source: MapMan bin assignment (PLAZA 5.0)

Genes assigned to this bin (5):
- vmacro22111
- vmacro02365
- vmacro15639
- vmacro00591
- vmacro08006

Identifier: 18.4.1.38.1
Parent bin: Protein modification > phosphorylation > TKL protein kinase superfamily > RLCK-VIII receptor-like protein kinase families
